A KEGG organism pathway
Organism: Candidatus Nitrospira inopinata (Prokaryotes > Bacteria > Nitrospirota > Nitrospira)
Derived from the reference map by orthology, which does not show that the pathway is active here.

[Reactions]
Acetoacetyl-CoA => Acetyl-CoA. 2 Acetyl-CoA <=> CoA + Acetoacetyl-CoA (R00238, EC 2.3.1.9). Catalysed by acetyl-CoA C-acetyltransferase: atoB (NITINOP_0946).
L-2-Aminoadipate 6-semialdehyde <=> L-2-Aminoadipate (R13037). Catalysed by L-aminoadipate-semialdehyde dehydrogenase: NITINOP_2690.
Enzyme N6-(dihydrolipoyl)lysine => Enzyme N6-(lipoyl)lysine. Enzyme N6-(dihydrolipoyl)lysine + NAD+ <=> Enzyme N6-(lipoyl)lysine + NADH + H+ (R07618, EC 1.8.1.4). Catalysed by dihydrolipoyl dehydrogenase: lpd (NITINOP_2493).
L-Lysine <=> (3S)-3,6-Diaminohexanoate (R00461, EC 5.4.3.2). Catalysed by lysine 2,3-aminomutase: kamA (NITINOP_0187).
D-Lysine <=> 6-Amino-2-oxohexanoate. D-Lysine + 2-Oxo acid <=> 6-Amino-2-oxohexanoate + D-Amino acid (R02851, EC 2.6.1.21). Catalysed by D-alanine transaminase: dat (NITINOP_0789).

The pathway described above: Lysine degradation - Candidatus Nitrospira inopinata
KEGG pathway nio00310
Class: Metabolism > Amino acid metabolism
